Organism: Aminobacterium colombiense DSM 12261, genome GCF_000025885.1 (Synergistota); 2 of 8 orthologous groups of one pathway present.

- PdxB, 4-phosphoerythronate dehydrogenase (COG1052; EC 1.1.1.290): AMICO_RS06025 (WP_244392377.1, 324 aa)
- dxs, Deoxyxylulose-5-phosphate synthase (COG1154; EC 2.2.1.7): AMICO_RS04335 (WP_013048248.1, 621 aa)
Not found in this genome: pdxA (COG1995), pdxJ (COG0854), pdxK (COG2240), pdxH (COG0259), SNZ1 (COG0214), SNZ2 (COG0311)

Pathway or system: Pyridoxal phosphate biosynthesis.
